Phospholipid metabolism in Oleispira antarctica RB-8

Class: Lipid metabolism. Proteins placed by automatic annotation (unreviewed entries).

Member: phosphate acyltransferase (EC 2.3.1.274). Genes: plsX (OLEAN_C20040, R4YN10)
  a fatty acyl-[ACP] + phosphate = an acyl phosphate + holo-[ACP] [RHEA:42292]
